L-methionine biosynthesis via de novo pathway in Phyllobacterium pellucidum

Class: Amino-acid biosynthesis. Proteins placed by automatic annotation (unreviewed entries).

Sub-pathway: L-homocysteine from O-succinyl-L-homoserine
Step 1 of 1. Genes: metZ (HQ945_05570, A0A849VKH9)
  O-succinyl-L-homoserine + hydrogen sulfide = L-homocysteine + succinate [RHEA:27826]

Sub-pathway: L-homoserine from L-aspartate
Step 1 of 3: aspartate kinase (EC 2.7.2.4). Genes: HQ945_13270 (A0A849VVK7)
  L-aspartate + ATP = 4-phospho-L-aspartate + ADP [RHEA:23776]
Step 2 of 3: aspartate-semialdehyde dehydrogenase (EC 1.2.1.11). Genes: asd (HQ945_15625, A0A849VRQ4)
  L-aspartate 4-semialdehyde + phosphate + NADP(+) = 4-phospho-L-aspartate + NADPH + H(+) [RHEA:24284]

Sub-pathway: L-methionine from L-homocysteine (MetH route)
Step 1 of 1: methionine synthase (EC 2.1.1.13). Genes: metH (HQ945_17915, A0A849VT91)
  (6S)-5-methyl-5,6,7,8-tetrahydrofolate + L-homocysteine = (6S)-5,6,7,8-tetrahydrofolate + L-methionine [RHEA:11172]

Sub-pathway: O-acetyl-L-homoserine from L-homoserine
Step 1 of 1: homoserine O-acetyltransferase (EC 2.3.1.31). Genes: metXA (HQ945_13585, A0A849VUI2), metAA (HQ945_17205, A0A849VWK6)
  L-homoserine + acetyl-CoA = O-acetyl-L-homoserine + CoA [RHEA:13701]

Not placed at a step:
Other members. Genes: HQ945_07950 (A0A849VP28)
